Unsaturated Fatty Acid biosynthesis in Linum usitatissimum

Organism: Linum usitatissimum. PlantSEED functional roles with their genes and reactions; genes were assigned by protein similarity to curated Arabidopsis enzymes.

3-hydroxyacyl-[acyl-carrier-protein] dehydratase, FabZ form (EC 4.2.1.59)
  genes: Lus10020419, Lus10015830
  R-3-hydroxy-cis-vaccenoyl-ACPs <=> H2O + a cis-vaccen-2-enoyl-[acp]
  (R)-3-Hydroxydecanoyl-[acyl-carrier protein] <=> H2O + Trans-D2-decenoyl-ACPs
  R-3-Hydroxypalmitoyl-ACPs <=> H2O + H+ + (2E)-Hexadecenoyl-[acp]
  D-3-Hydroxydodecanoyl-[acp] <=> H2O + (2E)-Dodecenoyl-[acp]
  3-Hydroxy-octanoyl-ACPs <=> H2O + (2E)-Octenoyl-[acp]
  D-3-Hydroxyhexanoyl-[acp] <=> H2O + (2E)-Hexenoyl-[acp]
  Beta-3-hydroxybutyryl-ACPs <=> H2O + Crotonyl-ACPs
  HMA <=> H2O + (2E)-Tetradecenoyl-[acp]
  R-3-hydroxystearoyl-ACPs <=> H2O + (2E)-Octadecenoyl-[acp]
3-oxoacyl-[acyl-carrier protein] reductase (EC 1.1.1.100)
  genes: Lus10036980, Lus10015821
  NADP + (R)-3-Hydroxydecanoyl-[acyl-carrier protein] <=> NADPH + H+ + 3-oxodecanoyl-acp
  NADP + R-3-hydroxy-cis-vaccenoyl-ACPs <=> NADPH + H+ + 3-oxo-cis-vaccenoyl-ACPs
  NADPH + H+ + Acetoacetyl-ACP <=> NADP + Beta-3-hydroxybutyryl-ACPs
  NADP + D-3-Hydroxydodecanoyl-[acp] <=> NADPH + 3-oxododecanoyl-acp
  NADP + R-3-hydroxystearoyl-ACPs <=> NADPH + H+ + 3-Oxostearoyl-[acp]
  NADP + D-3-Hydroxyhexanoyl-[acp] <=> NADPH + 3-Oxohexanoyl-[acp]
  NADP + 3-Hydroxy-octanoyl-ACPs <=> NADPH + H+ + 3-oxooctanoyl-acp
  NADP + HMA <=> NADPH + 3-oxotetradecanoyl-acp
  NADP + R-3-Hydroxypalmitoyl-ACPs <=> NADPH + H+ + 3-oxohexadecanoyl-acp
Oleoyl-[acyl carrier protein] thioesterase (EC 3.1.2.14)
  genes: Lus10022772, Lus10025912, Lus10038190, Lus10011839, Lus10035900, Lus10025763, Lus10013480, Lus10017751, Lus10025762, Lus10035901, Lus10000365, Lus10034617, Lus10033072, Lus10007942
  H2O + H+ + Oleoyl-ACPs <=> Oleate + ACP
  H2O + Cis-vaccenoyl-ACPs <=> H+ + ACP + (Z)-11-octadecenoic acid
3-oxoacyl-[acyl-carrier-protein] synthase, KASII (EC 2.3.1.179)
  genes: Lus10034886, Lus10033422
  2 H+ + Malonyl-CoA + Palmitoyl-ACP <=> CoA + CO2 + 3-Oxostearoyl-[acp]

Class: Fatty acids

MetaCyc pathways covered: palmitoleate biosynthesis II (plants and bacteria); cis-vaccenate biosynthesis